A KEGG organism pathway
Organism: Candidatus Ishikawaella capsulata (Prokaryotes > Bacteria > Enterobacteria > Ishikawella)
The steps and any description are KEGG's general ones. This genome's genes are matched to them by orthology.

Reaction sequence 1
1. Phosphoenolpyruvate + D-Erythrose 4-phosphate => 2-Dehydro-3-deoxy-D-arabino-heptonate 7-phosphate. Phosphoenolpyruvate + D-Erythrose 4-phosphate + H2O <=> 2-Dehydro-3-deoxy-D-arabino-heptonate 7-phosphate + Orthophosphate (R01826, EC 2.5.1.54). Catalysed by 3-deoxy-7-phosphoheptulonate synthase: aroF (ICMP_545).
2. 2-Dehydro-3-deoxy-D-arabino-heptonate 7-phosphate => 3-Dehydroquinate. 2-Dehydro-3-deoxy-D-arabino-heptonate 7-phosphate <=> 3-Dehydroquinate + Orthophosphate (R03083, EC 4.2.3.4). Catalysed by 3-dehydroquinate synthase: aroB (ICMP_640).
3. 3-Dehydroquinate <=> 3-Dehydroshikimate. 3-Dehydroquinate <=> 3-Dehydroshikimate + H2O (R03084, EC 4.2.1.10). Catalysed by 3-dehydroquinate dehydratase II: aroD (ICMP_189).
4. 3-Dehydroshikimate <=> Shikimate. Shikimate + NADP+ <=> 3-Dehydroshikimate + NADPH + H+ (R02413, EC 1.1.1.25). Catalysed by shikimate dehydrogenase: aroE (ICMP_281).
5. Shikimate => Shikimate 3-phosphate. ATP + Shikimate <=> ADP + Shikimate 3-phosphate (R02412, EC 2.7.1.71). Catalysed by shikimate kinase: aroK (ICMP_639).
6. Shikimate 3-phosphate <=> 5-O-(1-Carboxyvinyl)-3-phosphoshikimate. Phosphoenolpyruvate + Shikimate 3-phosphate <=> Orthophosphate + 5-O-(1-Carboxyvinyl)-3-phosphoshikimate (R03460, EC 2.5.1.19). Catalysed by 3-phosphoshikimate 1-carboxyvinyltransferase: aroA (ICMP_380).
7. 5-O-(1-Carboxyvinyl)-3-phosphoshikimate => Chorismate. 5-O-(1-Carboxyvinyl)-3-phosphoshikimate <=> Chorismate + Orthophosphate (R01714, EC 4.2.3.5). Catalysed by chorismate synthase: aroC (ICMP_100).

Reaction sequence 2
1. Chorismate => Anthranilate. Chorismate + Ammonia <=> Anthranilate + Pyruvate + H2O (R00985, EC 4.1.3.27). Catalysed by anthranilate synthase component I: trpE (ICMP_091); anthranilate synthase component II: trpD_1 (ICMP_092). Alternatively: Chorismate + L-Glutamine <=> Anthranilate + Pyruvate + L-Glutamate (R00986, EC 4.1.3.27). Catalysed by anthranilate synthase component I: trpE; anthranilate synthase component II: trpD_1.
2. Anthranilate <=> N-(5-Phospho-D-ribosyl)anthranilate. N-(5-Phospho-D-ribosyl)anthranilate + Diphosphate <=> Anthranilate + 5-Phospho-alpha-D-ribose 1-diphosphate (R01073, EC 2.4.2.18). Catalysed by anthranilate phosphoribosyltransferase: trpD_2 (ICMP_093).
3. N-(5-Phospho-D-ribosyl)anthranilate <=> 1-(2-Carboxyphenylamino)-1-deoxy-D-ribulose 5-phosphate (R03509, EC 5.3.1.24). Catalysed by indole-3-glycerol phosphate synthase / phosphoribosylanthranilate isomerase: trpC (ICMP_094).
4. 1-(2-Carboxyphenylamino)-1-deoxy-D-ribulose 5-phosphate <=> Indoleglycerol phosphate. 1-(2-Carboxyphenylamino)-1-deoxy-D-ribulose 5-phosphate <=> Indoleglycerol phosphate + CO2 + H2O (R03508, EC 4.1.1.48). Catalysed by indole-3-glycerol phosphate synthase / phosphoribosylanthranilate isomerase: trpC.
5. Indoleglycerol phosphate <=> L-Tryptophan. L-Serine + Indoleglycerol phosphate <=> L-Tryptophan + D-Glyceraldehyde 3-phosphate + H2O (R02722, EC 4.2.1.20). Catalysed by tryptophan synthase alpha chain: trpA (ICMP_096); tryptophan synthase beta chain: trpB (ICMP_095).

Reaction sequence 3
1. Chorismate <=> Prephenate (R01715, EC 5.4.99.5). Catalysed by chorismate mutase / prephenate dehydratase: pheA (ICMP_543); chorismate mutase / prephenate dehydrogenase: tyrA (ICMP_544).
2. Prephenate => Phenylpyruvate. Prephenate <=> Phenylpyruvate + H2O + CO2 (R01373, EC 4.2.1.51). Catalysed by chorismate mutase / prephenate dehydratase: pheA.
3. Phenylpyruvate <=> L-Phenylalanine. L-Phenylalanine + 2-Oxoglutarate <=> Phenylpyruvate + L-Glutamate (R00694, EC 2.6.1.1, 2.6.1.9). Catalysed by aspartate aminotransferase: aspC (ICMP_593); histidinol-phosphate aminotransferase: hisC (ICMP_464).

Reaction sequence 4
1. Chorismate <=> Prephenate. Reaction R01715 (pheA, tyrA), as in step 1 of reaction sequence 3.
2. Prephenate <=> 3-(4-Hydroxyphenyl)pyruvate. Prephenate + NAD+ <=> 3-(4-Hydroxyphenyl)pyruvate + CO2 + NADH + H+ (R01728, EC 1.3.1.12). Catalysed by chorismate mutase / prephenate dehydrogenase: tyrA.
3. 3-(4-Hydroxyphenyl)pyruvate <=> L-Tyrosine. L-Tyrosine + 2-Oxoglutarate <=> 3-(4-Hydroxyphenyl)pyruvate + L-Glutamate (R00734, EC 2.6.1.1, 2.6.1.9). Catalysed by aspartate aminotransferase: aspC; histidinol-phosphate aminotransferase: hisC.

Further reactions
  L-Arogenate => L-Phenylalanine. L-Arogenate <=> L-Phenylalanine + H2O + CO2 (R00691, EC 4.2.1.51). Catalysed by chorismate mutase / prephenate dehydratase: pheA.
  Indoleglycerol phosphate <=> Indole. Indoleglycerol phosphate <=> Indole + D-Glyceraldehyde 3-phosphate (R02340, EC 4.2.1.20). Catalysed by tryptophan synthase alpha chain: trpA; tryptophan synthase beta chain: trpB.
  Indole => L-Tryptophan. L-Serine + Indole <=> L-Tryptophan + H2O (R00674, EC 4.2.1.20). Catalysed by tryptophan synthase alpha chain: trpA; tryptophan synthase beta chain: trpB.

This pathway is Phenylalanine, tyrosine and tryptophan biosynthesis - Candidatus Ishikawaella capsulata.
KEGG pathway icp00400
Class: Metabolism > Amino acid metabolism

Modules complete in this genome
  Shikimate pathway, phosphoenolpyruvate + erythrose-4P => chorismate (M00022)
  Tryptophan biosynthesis, chorismate => tryptophan (M00023)
